Cysteine Metabolism in Labrenzia alexandrii DFL 11
Subsystem of EMBL GEMs Labrenzia alexandrii DFL 11, a genome-scale metabolic model of Labrenzia alexandrii DFL 11. It holds 12 reactions and 21 genes.
The model file names no subsystems; reactions are grouped by the subsystem or pathway that their identifiers have in BiGG, VMH, KEGG or MetaCyc, so a group may be only a fragment of its pathway.

1. Alanyl aminopeptidase (cys-gly) (AMPTASECG), EC 3.4.13.18
   Cys-Gly + H2O → L-Cysteine + Glycine  (cytosol)
   Genes: WP_008192706.1 or WP_008197112.1 or WP_040453300.1

2. Cysteine synthase  Thiosulfate (AHSERL4), EC 2.5.1.47, 2.5.1.49, 4.2.99.8
   O-Acetyl-L-serine + Reduced thioredoxin + Thiosulfate ⇌ Acetate + L-Cysteine + H+ + Sulfite + Oxidized thioredoxin  (cytosol)
   Genes: WP_008191271.1

3. Cysteine Desulfhydrase (CYSDS), EC 4.4.1.8
   L-Cysteine + H2O → Hydrogen sulfide + Ammonium + Pyruvate  (cytosol)
   Genes: WP_008192535.1 or WP_008194331.1 or WP_040450615.1

4. Cysteine synthase (CYSS), EC 2.5.1.65
   O-Acetyl-L-serine + Hydrogen sulfide → Acetate + L-Cysteine + H+  (cytosol)
   Genes: WP_008191271.1 or WP_008192583.1 or WP_008194552.1

5. Cysteine synthase (CYSS_2), EC 2.5.1.47, 2.5.1.65
   O-Acetyl-L-serine + Hydrogen sulfide → Acetate + L-Cysteine  (cytosol)
   Genes: WP_008191271.1

6. Sulfate adenyltransferase (SADT2), EC 2.7.7.4
   ATP + GTP + H2O + Sulfate → Adenosine 5'-phosphosulfate + GDP + Phosphate + Diphosphate  (cytosol)
   Genes: WP_008188955.1 or (WP_008191937.1 and WP_055674151.1)

7. Adenylyl-sulfate kinase (ADSK), EC 2.7.1.25
   Adenosine 5'-phosphosulfate + ATP → ADP + H+ + 3'-Phosphoadenylyl sulfate  (cytosol)

8. Phosphoadenylyl-sulfate reductase (thioredoxin) (PAPSR), EC 1.8.4.8
   3'-Phosphoadenylyl sulfate + Reduced thioredoxin → 2 H+ + Adenosine 3',5'-bisphosphate + Sulfite + Oxidized thioredoxin  (cytosol)
   Genes: WP_008194002.1 or WP_008194125.1

9. 3',5'-bisphosphate nucleotidase (BPNT), EC 3.1.3.7
   H2O + Adenosine 3',5'-bisphosphate → AMP + Phosphate  (cytosol)
   Genes: WP_008188629.1 or WP_008189354.1 or WP_040450554.1

10. Phosphoadenylyl-sulfate reductase (glutaredoxin) (PAPSR2), EC 1.8.4.8
   Glutaredoxin (reduced) + 3'-Phosphoadenylyl sulfate → Glutaredoxin (oxidized) + 2 H+ + Adenosine 3',5'-bisphosphate + Sulfite  (cytosol)
   Genes: WP_008192765.1 or WP_008195292.1

11. Serine O-acetyltransferase (SERAT), EC 2.3.1.30
   Acetyl-CoA + L-Serine ⇌ O-Acetyl-L-serine + CoA  (cytosol)
   Genes: WP_008194712.1

12. O-acetyl-L-serine sulfhydrylase (SLCYSS), EC 2.5.1.47
   O-Acetyl-L-serine + Thiosulfate → Acetate + S-Sulfo-L-cysteine  (cytosol)
   Genes: WP_008191271.1 or WP_008197082.1